Lipoprotein biosynthesis (N-acyl transfer) in Micromonospora robiginosa

Class: Protein modification. Proteins placed by automatic annotation (unreviewed entries).

Member: apolipoprotein N-acyltransferase (EC 2.3.1.269). Genes: lnt (H1D33_20995, A0A7L6B1H0)
  N-terminal S-1,2-diacyl-sn-glyceryl-L-cysteinyl-[lipoprotein] + a glycerophospholipid = N-acyl-S-1,2-diacyl-sn-glyceryl-L-cysteinyl-[lipoprotein] + a 2-acyl-sn-glycero-3-phospholipid + H(+) [RHEA:48228]
